Reactions with no subsystem in [Ruminococcus] gnavus (metagenomic species pangenome msp_0058) (part 3 of 3)
Subsystem of Gut microbiome atlas model msp_0058, a genome-scale metabolic model of [Ruminococcus] gnavus (metagenomic species pangenome msp_0058). It holds 521 reactions.

356. D-Galactosyl-N-acetyl-D-galactosaminyl-(N-acetylneuraminyl)-D-, EC 3.2.1.23
   H2O + GM1 → Galactose + GM2  (cytosol)

357. rxn06752, EC 3.2.1.18
   H2O + GM2 → Neu5Ac + GA2  (cytosol)

358. Cyanoglycoside glucohydrolase, EC 3.2.1.21
   H2O + Cyanoglycoside → D-Glucose + Cyanohydrin  (cytosol)

359. rxn06889, EC 1.1.1.1
   cis-3-Chloro-2-propene-1-ol → 2 H+ + cis-3-Chloroallyl aldehyde  (cytosol)

360. Formyl-L-methionyl peptide amidohydrolase, EC 3.5.1.88
   H2O + Formyl-L-methionyl peptide ⇌ Formate + H+ + Methionyl peptide  (cytosol)

361. rubredoxin:superoxide oxidoreductase, EC 1.15.1.2
   2 H+ + O2- + Reduced rubredoxin ⇌ H2O2 + Oxidized rubredoxin  (cytosol)

362. rxn07056, EC 3.5.1.1, 3.5.1.2, 3.5.1.3, 3.5.1.4, 3.5.1.5, 3.5.1.6, 3.5.1.12, 3.5.1.19, 3.5.1.20, 3.5.1.29, 3.5.1.30, 3.5.1.35, 3.5.1.38, 3.5.1.42, 3.5.1.43, 3.5.1.44
   H2O + Amide → NH3 + Carboxylic acid  (cytosol)

363. NADH:quinone oxidoreductase, EC 1.6.5.2
   NADH + H+ + Chinone → NAD + Quinol  (cytosol)

364. FAD AMP-lyase (cyclic-FMN-forming), EC 4.6.1.15
   AMP + Riboflavin cyclic-4',5'-phosphate → FAD  (cytosol)

365. rxn07846, EC 4.6.1.-
   2 GTP ⇌ 2 PPi + cdiGMP  (cytosol)

366. cyclic bis(3->5')diguanylate 3-guanylylhydrolase, EC 3.1.4.52
   H2O + cdiGMP ⇌ 5'-Phosphoguanylyl(3'->5')guanosine  (cytosol)

367. 3-oxoacyl-[acyl-carrier-protein] reductase (n-C4:0), EC 1.1.1.100
   NADPH + H+ + Acetoacetyl-ACP → NADP + (R)-3-Hydroxyacyl-[acyl-carrier protein]  (cytosol)

368. 3-oxoacyl-[acyl-carrier-protein] synthase (n-C12:1), EC 2.3.1.41
   H+ + Malonyl-acyl-carrierprotein- + cis-dec-3-enoyl-[acyl-carrier protein] → CO2 + ACP + 3-oxo-cis-dodec-5-enoyl-[acyl-carrier protein]  (cytosol)

369. 3-oxoacyl-[acyl-carrier-protein] reductase (n-C12:1), EC 1.1.1.100
   NADPH + H+ + 3-oxo-cis-dodec-5-enoyl-[acyl-carrier protein] → NADP + (R)-3-hydroxy-cis-dodec-5-enoyl-[acyl-carrier protein]  (cytosol)

370. 3-oxoacyl-[acyl-carrier-protein] synthase (n-C18:0), EC 2.3.1.41
   H+ + Malonyl-acyl-carrierprotein- + Palmitoyl-ACP → CO2 + ACP + 3-Oxooctadecanoyl-[acyl-carrier protein]  (cytosol)

371. 3-oxoacyl-[acyl-carrier-protein] reductase (n-C18:0), EC 1.1.1.100
   NADPH + H+ + 3-Oxooctadecanoyl-[acyl-carrier protein] → NADP + R-3-Hydroxyoctadecanoyl-acyl-carrierprotein-  (cytosol)

372. Arbutin 6-phosphate glucohydrolase, EC 3.2.1.86
   H2O + Arbutin-6P → D-glucose-6-phosphate + Quinol  (cytosol)

373. N-acetyl-D-galactosamine 1-phosphatase (periplasm), EC 3.1.3.10
   H2O + N-Acetyl-D-galactosamine 1-phosphate → Phosphate + H+ + N-Acetyl-D-chondrosamine  (cytosol)

374. N-acetyl-D-glucosamine 1-phosphatase (periplasm), EC 3.1.3.10
   H2O + N-Acetyl-D-glucosamine1-phosphate → Phosphate + H+ + N-Acetyl-D-glucosamine  (cytosol)

375. Biotin synthase, EC 2.8.1.6
   S-Adenosyl-L-methionine + S + Dethiobiotin → L-Methionine + H+ + BIOT + 5'-Deoxyadenosine  (cytosol)

376. diacylglycerol kinase (n-C12:0), EC 2.7.1.107
   ATP + 1,2-Diacyl-sn-glycerol didodecanoyl → ADP + 1,2-didodecanoyl-sn-glycerol 3-phosphate  (cytosol)

377. diacylglycerol kinase (n-C14:0), EC 2.7.1.107
   ATP + 1,2-Diacyl-sn-glycerol ditetradecanoyl → ADP + 1,2-ditetradecanoyl-sn-glycerol 3-phosphate  (cytosol)

378. diacylglycerol kinase (n-C14:1), EC 2.7.1.107
   ATP + 1,2-Diacyl-sn-glycerol ditetradec-7-enoyl → ADP + 1,2-ditetradec-7-enoyl-sn-glycerol 3-phosphate  (cytosol)

379. diacylglycerol kinase (n-C16:0), EC 2.7.1.107
   ATP + 1,2-Diacyl-sn-glycerol dihexadecanoyl → ADP + 1,2-dihexadecanoyl-sn-glycerol 3-phosphate  (cytosol)

380. diacylglycerol kinase (n-C16:1), EC 2.7.1.107
   ATP + 1,2-Diacyl-sn-glycerol dihexadec-9-enoyl → ADP + 1,2-dihexadec-9-enoyl-sn-glycerol 3-phosphate  (cytosol)

381. diacylglycerol kinase (n-C18:0), EC 2.7.1.107
   ATP + 1,2-Diacyl-sn-glycerol dioctadecanoyl → ADP + 1,2-dioctadecanoyl-sn-glycerol 3-phosphate  (cytosol)

382. diacylglycerol kinase (n-C18:1), EC 2.7.1.107
   ATP + 1,2-Diacyl-sn-glycerol dioctadec-11-enoyl → ADP + 1,2-dioctadec-11-enoyl-sn-glycerol 3-phosphate  (cytosol)

383. enoyl-[acyl-carrier-protein] reductase (NADH) (n-C12:1), EC 1.3.1.9
   NADH + H+ + trans-3-cis-5-dodecenoyl-[acyl-carrier protein] → NAD + cis-dodec-5-enoyl-[acyl-carrier protein]  (cytosol)

384. 3-oxoacyl-[acyl-carrier-protein] synthase (n-C14:1), EC 2.3.1.41
   H+ + Malonyl-acyl-carrierprotein- + cis-dodec-5-enoyl-[acyl-carrier protein] → CO2 + ACP + 3-oxo-cis-myristol-7-eoyl-[acyl-carrier protein]  (cytosol)

385. 3-oxoacyl-[acyl-carrier-protein] reductase (n-C14:1), EC 1.1.1.100
   NADPH + H+ + 3-oxo-cis-myristol-7-eoyl-[acyl-carrier protein] → NADP + (R)-3-hydroxy-cis-myristol-7-eoyl-[acyl-carrier protein]  (cytosol)

386. enoyl-[acyl-carrier-protein] reductase (NADH) (n-C14:1), EC 1.3.1.9
   NADH + H+ + trans-3-cis-7-myristoleoyl-[acyl-carrier protein] → NAD + Tetradecenoyl-ACP  (cytosol)

387. 3-oxoacyl-[acyl-carrier-protein] synthase (n-C16:1), EC 2.3.1.41
   H+ + Malonyl-acyl-carrierprotein- + Tetradecenoyl-ACP → CO2 + ACP + 3-oxo-cis-palm-9-eoyl-[acyl-carrier protein]  (cytosol)

388. 3-oxoacyl-[acyl-carrier-protein] reductase (n-C16:1), EC 1.1.1.100
   NADPH + H+ + 3-oxo-cis-palm-9-eoyl-[acyl-carrier protein] → NADP + (R)-3-hydroxy-cis-palm-9-eoyl-[acyl-carrier protein]  (cytosol)

389. enoyl-[acyl-carrier-protein] reductase (NADH) (n-C16:1), EC 1.3.1.9
   NADH + H+ + trans-3-cis-9-palmitoleoyl-[acyl-carrier protein] → NAD + Hexadecenoyl-ACP  (cytosol)

390. 3-oxoacyl-[acyl-carrier-protein] synthase (n-C18:1), EC 2.3.1.41
   H+ + Malonyl-acyl-carrierprotein- + Hexadecenoyl-ACP → CO2 + ACP + 3-oxo-cis-vacc-11-enoyl-[acyl-carrier protein]  (cytosol)

391. 3-oxoacyl-[acyl-carrier-protein] reductase (n-C18:1), EC 1.1.1.100
   NADPH + H+ + 3-oxo-cis-vacc-11-enoyl-[acyl-carrier protein] → NADP + (R)-3-hydroxy-cis-vacc-11-enoyl-[acyl-carrier protein]  (cytosol)

392. enoyl-[acyl-carrier-protein] reductase (NADH) (n-C18:0), EC 1.3.1.9
   NADH + H+ + trans-octadec-2-enoyl-[acyl-carrier protein] → NAD + Octadecanoyl-ACP  (cytosol)

393. enoyl-[acyl-carrier-protein] reductase (NADH) (n-C18:1), EC 1.3.1.9
   NADH + H+ + trans-3-cis-11-vacceoyl-[acyl-carrier protein] → NAD + Octadecenoyl-ACP  (cytosol)

394. 3-hydroxyacyl-CoA dehydratase (3-hydroxyoctadecanoyl-CoA), EC 4.2.1.17
   H2O + (2E)-Octadecenoyl-CoA → (S)-3-Hydroxyoctadecanoyl-CoA  (cytosol)

395. fatty-acid-CoA ligase (decanoate transport via vectoral Co-A coupling), EC 6.2.1.3
   ATP + CoA + H+ + Decanoate → PPi + AMP + Decanoyl-CoA  (cytosol)

396. fatty-acid-CoA ligase (hexanoate transport via vectoral Co-A coupling), EC 6.2.1.3
   ATP + CoA + H+ + Hexanoate → PPi + AMP + Hexanoyl-CoA  (cytosol)

397. fatty-acid-CoA ligase (octanoate transport via vectoral Co-A coupling), EC 6.2.1.3
   ATP + CoA + H+ + octanoate → PPi + AMP + Octanoyl-CoA  (cytosol)

398. Glycerophosphodiester phosphodiesterase (Glycerophosphoserine), EC 3.1.4.46
   H2O + Glycerophosphoserine → L-Serine + Glycerol-3-phosphate  (cytosol)

399. Phosphatidylserine syntase (Ecoli), EC 2.7.8.8
   L-Serine + CDP-diacylglycerol → CMP + phosphatidylserine (Ecoli)  (cytosol)

400. Phosphatidylserine decarboxylase (Ecoli), EC 4.1.1.65
   H+ + phosphatidylserine (Ecoli) → CO2 + Phosphatidylethanolamine (Ecoli)  (cytosol)

401. Lysophospholipase L1 (2-acylglycerophosphoethanolamine, n-C12:0) (periplasm), EC 3.1.1.5
   H2O + 1-Acyl-sn-glycero-3-phosphoethanolamine dodecanoyl → H+ + Glycerophosphoethanolamine + ddca  (cytosol)

402. Lysophospholipase L1 (2-acylglycerophosphoethanolamine, n-C14:0) (periplasm), EC 3.1.1.5
   H2O + 1-Acyl-sn-glycero-3-phosphoethanolamine tetradecanoyl → H+ + Glycerophosphoethanolamine + Myristic acid  (cytosol)

403. Lysophospholipase L1 (2-acylglycerophosphoethanolamine, n-C14:1) (periplasm), EC 3.1.1.5
   H2O + 1-Acyl-sn-glycero-3-phosphoethanolamine tetradec-7-enoyl → H+ + Glycerophosphoethanolamine + tetradecenoate  (cytosol)

404. Lysophospholipase L1 (2-acylglycerophosphoethanolamine, n-C16:0) (periplasm), EC 3.1.1.5
   H2O + 1-Acyl-sn-glycero-3-phosphoethanolamine hexadecanoyl → H+ + Palmitate + Glycerophosphoethanolamine  (cytosol)

405. Lysophospholipase L1 (2-acylglycerophosphoethanolamine, n-C16:1) (periplasm), EC 3.1.1.5
   H2O + 1-Acyl-sn-glycero-3-phosphoethanolamine hexadec-9-enoyl → H+ + Glycerophosphoethanolamine + hexadecenoate  (cytosol)

406. Lysophospholipase L1 (2-acylglycerophosphoethanolamine, n-C18:0) (periplasm), EC 3.1.1.5
   H2O + H+ + L-2-Lysophosphatidylethanolamine → Glycerophosphoethanolamine + ocdca  (cytosol)

407. Lysophospholipase L1 (2-acylglycerophosphoethanolamine, n-C18:1) (periplasm), EC 3.1.1.5
   H2O + L-2-Lysophosphatidylethanolamine → H+ + Glycerophosphoethanolamine + octadecenoate  (cytosol)

408. Lysophospholipase L1 (2-acylglycerophosphoglycerol, n-C12:0) (periplasm), EC 3.1.1.5
   H2O + 1-Acyl-sn-glycero-3-phosphoglycerol dodecanoyl → H+ + ddca + Glycerophosphoglycerol  (cytosol)

409. Glycerophosphodiester phosphodiesterase (Glycerophosphoglycerol), EC 3.1.4.46
   H2O + Glycerophosphoglycerol → Glycerol-3-phosphate + Glycerol  (cytosol)

410. Lysophospholipase L1 (2-acylglycerophosphoglycerol, n-C14:0) (periplasm), EC 3.1.1.5
   H2O + 1-Acyl-sn-glycero-3-phosphoglycerol tetradecanoyl → H+ + Glycerophosphoglycerol + Myristic acid  (cytosol)

411. Lysophospholipase L1 (2-acylglycerophosphoglycerol, n-C14:1) (periplasm), EC 3.1.1.5
   H2O + 1-Acyl-sn-glycero-3-phosphoglycerol tetradec-7-enoyl → H+ + Glycerophosphoglycerol + tetradecenoate  (cytosol)

412. Lysophospholipase L1 (2-acylglycerophosphoglycerol, n-C16:0) (periplasm), EC 3.1.1.5
   H2O + 1-Acyl-sn-glycero-3-phosphoglycerol hexadecanoyl → H+ + Palmitate + Glycerophosphoglycerol  (cytosol)

413. Lysophospholipase L1 (2-acylglycerophosphoglycerol, n-C16:1) (periplasm), EC 3.1.1.5
   H2O + 1-Acyl-sn-glycero-3-phosphoglycerol hexadec-9-enoyl → H+ + Glycerophosphoglycerol + hexadecenoate  (cytosol)

414. Lysophospholipase L1 (2-acylglycerophosphoglycerol, n-C18:0) (periplasm), EC 3.1.1.5
   H2O + 1-Acyl-sn-glycero-3-phosphoglycerol octadecanoyl → H+ + ocdca + Glycerophosphoglycerol  (cytosol)

415. Lysophospholipase L1 (2-acylglycerophosphoglycerol, n-C18:1) (periplasm), EC 3.1.1.5
   H2O + 1-Acyl-sn-glycero-3-phosphoglycerol octadec-11-enoyl → H+ + Glycerophosphoglycerol + octadecenoate  (cytosol)

416. Lysophospholipase L2 (2-acylglycerophosphotidate, n-C12:0), EC 3.1.1.5
   H2O + 2-dodecanoyl-sn-glycerol 3-phosphate → H+ + Glycerol-3-phosphate + ddca  (cytosol)

417. Lysophospholipase L2 (2-acylglycerophosphotidate, n-C14:0), EC 3.1.1.5
   H2O + 2-tetradecanoyl-sn-glycerol 3-phosphate → H+ + Glycerol-3-phosphate + Myristic acid  (cytosol)

418. Lysophospholipase L2 (2-acylglycerophosphotidate, n-C14:1), EC 3.1.1.5
   H2O + 2-tetradec-7-enoyl-sn-glycerol 3-phosphate → H+ + Glycerol-3-phosphate + tetradecenoate  (cytosol)

419. Lysophospholipase L2 (2-acylglycerophosphotidate, n-C16:0), EC 3.1.1.5
   H2O + 2-hexadecanoyl-sn-glycerol 3-phosphate → H+ + Glycerol-3-phosphate + Palmitate  (cytosol)

420. Lysophospholipase L2 (2-acylglycerophosphotidate, n-C16:1), EC 3.1.1.5
   H2O + 2-hexadec-9-enoyl-sn-glycerol 3-phosphate → H+ + Glycerol-3-phosphate + hexadecenoate  (cytosol)

421. Lysophospholipase L2 (2-acylglycerophosphotidate, n-C18:0), EC 3.1.1.5
   H2O + 2-octadecanoyl-sn-glycerol 3-phosphate → H+ + Glycerol-3-phosphate + ocdca  (cytosol)

422. Lysophospholipase L2 (2-acylglycerophosphotidate, n-C18:1), EC 3.1.1.5
   H2O + 2-octadec-11-enoyl-sn-glycerol 3-phosphate → H+ + Glycerol-3-phosphate + octadecenoate  (cytosol)

423. Lysophospholipase L2 (2-acylglycerophosphoethanolamine, n-C12:0), EC 3.1.1.5
   H2O + 2-Acyl-sn-glycero-3-phosphoethanolamine dodecanoyl → H+ + Glycerophosphoethanolamine + ddca  (cytosol)

424. Lysophospholipase L2 (2-acylglycerophosphoethanolamine, n-C14:0), EC 3.1.1.5
   H2O + 2-Acyl-sn-glycero-3-phosphoethanolamine tetradecanoyl → H+ + Glycerophosphoethanolamine + Myristic acid  (cytosol)

425. Lysophospholipase L2 (2-acylglycerophosphoethanolamine, n-C14:1), EC 3.1.1.5
   H2O + 2-Acyl-sn-glycero-3-phosphoethanolamine tetradec-7-enoyl → H+ + Glycerophosphoethanolamine + tetradecenoate  (cytosol)

426. Lysophospholipase L2 (2-acylglycerophosphoethanolamine, n-C16:0), EC 3.1.1.5
   H2O + 2-Acyl-sn-glycero-3-phosphoethanolamine (n-C16:0) → H+ + Palmitate + Glycerophosphoethanolamine  (cytosol)

427. Lysophospholipase L2 (2-acylglycerophosphoethanolamine, n-C16:1), EC 3.1.1.5
   H2O + 2-Acyl-sn-glycero-3-phosphoethanolamine hexadec-9-enoyl → H+ + Glycerophosphoethanolamine + hexadecenoate  (cytosol)

428. Lysophospholipase L2 (2-acylglycerophosphoethanolamine, n-C18:0), EC 3.1.1.5
   H2O + 2-Acyl-sn-glycero-3-phosphoethanolamine (n-C18:0) → H+ + Glycerophosphoethanolamine + ocdca  (cytosol)

429. Lysophospholipase L2 (2-acylglycerophosphoethanolamine, n-C18:1), EC 3.1.1.5
   H2O + 2-Acyl-sn-glycero-3-phosphoethanolamine octadec-11-enoyl → H+ + Glycerophosphoethanolamine + octadecenoate  (cytosol)

430. Lysophospholipase L2 (2-acylglycerophosphoglycerol, n-C12:0), EC 3.1.1.5
   H2O + 2-Acyl-sn-glycero-3-phosphoglycerol dodecanoyl → H+ + ddca + Glycerophosphoglycerol  (cytosol)

431. Lysophospholipase L2 (2-acylglycerophosphoglycerol, n-C14:0), EC 3.1.1.5
   H2O + 2-Acyl-sn-glycero-3-phosphoglycerol tetradecanoyl → H+ + Glycerophosphoglycerol + Myristic acid  (cytosol)

432. Lysophospholipase L2 (2-acylglycerophosphoglycerol, n-C14:1), EC 3.1.1.5
   H2O + 2-Acyl-sn-glycero-3-phosphoglycerol tetradec-7-enoyl → H+ + Glycerophosphoglycerol + tetradecenoate  (cytosol)

433. Lysophospholipase L2 (2-acylglycerophosphoglycerol, n-C16:0), EC 3.1.1.5
   H2O + 2-Acyl-sn-glycero-3-phosphoglycerol hexadecanoyl → H+ + Palmitate + Glycerophosphoglycerol  (cytosol)

434. Lysophospholipase L2 (2-acylglycerophosphoglycerol, n-C16:1), EC 3.1.1.5
   H2O + 2-Acyl-sn-glycero-3-phosphoglycerol hexadec-9-enoyl → H+ + Glycerophosphoglycerol + hexadecenoate  (cytosol)

435. Lysophospholipase L2 (2-acylglycerophosphoglycerol, n-C18:0), EC 3.1.1.5
   H2O + 2-Acyl-sn-glycero-3-phosphoglycerol octadecanoyl → H+ + ocdca + Glycerophosphoglycerol  (cytosol)

436. Lysophospholipase L2 (2-acylglycerophosphoglycerol, n-C18:1), EC 3.1.1.5
   H2O + 2-Acyl-sn-glycero-3-phosphoglycerol octadec-11-enoyl → H+ + Glycerophosphoglycerol + octadecenoate  (cytosol)

437. murein L,D-carboxypeptidase (murein5px4p) (periplasm), EC 3.4.17.13
   H2O + two disacharide linked murein units, pentapeptide crosslinked tetrapeptide (A2pm->D-ala) (middle of chain) ⇌ Ala-Ala + two disacharide linked murein units, tripeptide crosslinked tetrapeptide (A2pm->D-ala) (middle of chain)  (cytosol)

438. murein L,D-carboxypeptidase (murein5p5p) (periplasm), EC 3.4.17.13
   H2O + two linked disacharide pentapeptide murein units (uncrosslinked, middle of chain) ⇌ Ala-Ala + two linked disacharide pentapeptide and tripeptide murein units (uncrosslinked, middle of chain)  (cytosol)

439. murein L,D-carboxypeptidase (murein5px3p) (periplasm), EC 3.4.17.13
   H2O + two disacharide linked murein units, pentapeptide corsslinked tripeptide (A2pm->A2pm) (middle of chain) ⇌ Ala-Ala + two disacharide linked murein units, tripeptide crosslinked tripeptide (A2pm->A2pm) (middle of chain)  (cytosol)

440. Nucleoside triphosphate tripolyhydrolase, EC 3.1.5.1
   H2O + GTP → H+ + Guanosine + Triphosphate  (cytosol)

441. phosphoadenylyl-sulfate reductase (glutaredoxin), EC 1.8.4.8
   3-phosphoadenylylsulfate + glutaredoxin (reduced) → Adenosine 3-5-bisphosphate + Sulfite + glutaredoxin (oxidized)  (cytosol)

442. Adenosine 3',5'-bisphosphate 3'(2')-phosphohydrolase, EC 3.1.3.7
   H2O + Adenosine 3-5-bisphosphate → Phosphate + AMP + H+  (cytosol)

443. polyphosphate kinase, EC 2.7.4.1
   ATP + Phosphate + H+ ⇌ ADP + PPi  (cytosol)

444. L-sorbitol dehydrogenase (L-sorbose-producing), EC 1.1.1.14
   NADH + H+ + L-Sorbose → NAD + D-Gulitol  (cytosol)

445. 1,4-alpha-glucan branching enzyme, EC 2.4.1.18
   Amylose ⇌ Glycogen  (cytosol)

446. cpd00155 phosphorylase, EC 2.4.1.1
   Phosphate + H+ + Glycogen ⇌ Glucose-1-phosphate + glycogen(n-1)  (cytosol)

447. glycogen phosphorylase, EC 2.4.1.1
   Phosphate + H+ + branching glycogen ⇌ Glucose-1-phosphate + glycogen(n-1)branch  (cytosol)

448. glycogen synthase (ADPGlc), EC 2.4.1.21
   ADPglucose + glycogen(n-1) ⇌ ADP + Glycogen  (cytosol)

449. 1,4-alpha-glucan branching enzyme (glycogen -> bglycogen), EC 2.4.1.18
   Glycogen ⇌ branching glycogen  (cytosol)

450. glycogen synthase (UDPGlc), EC 2.4.1.11
   UDP-glucose + glycogen(n-1) ⇌ UDP + Glycogen  (cytosol)

451. glutamate-5-semialdehyde dehydrogenase, EC 1.2.1.41
   NADH + L-Glutamyl 5-phosphate ⇌ NAD + Phosphate + L-Glutamate5-semialdehyde  (cytosol)

452. fatty-acid--CoA ligase (n-C26:0), peroxisomal, EC 6.2.1.3
   ATP + CoA + H+ + hexacosanoate → PPi + AMP + Hexacosanoyl-CoA  (cytosol)

453. fatty-acid--CoA ligase (n-C24:0), peroxisomal, EC 6.2.1.3
   ATP + CoA + H+ + tetracosanoate → PPi + AMP + Lignoceroyl-CoA  (cytosol)

454. fatty-acid--CoA ligase (octadecynoate), EC 6.2.1.3
   ATP + CoA + H+ + octadecynoate → PPi + AMP + Octadecynoyl-CoA  (cytosol)

455. 3-hydroxyacyl-CoA dehydratase (3-hydroxyhexacosyl-CoA), peroxisomal, EC 4.2.1.17
   H2O + trans-Hexacos-2-enoyl-CoA ⇌ (S)-3-Hydroxyhexacosyl-CoA  (cytosol)

456. biotin synthase, EC 2.8.1.6
   S + Dethiobiotin → 2 H+ + BIOT  (cytosol)

457. 4-amino-5-hydroxymethyl-2-methylpyrimidine synthetase
   AIR → Phosphate + Glycolaldehyde + Toxopyrimidine  (cytosol)

458. cytosine 5-methyltransferase, EC 2.1.1.37
   S-Adenosyl-L-methionine + Cytosine → S-Adenosyl-homocysteine + H+ + 5-Methylcytosine  (cytosol)

459. dihydroxy-acid dehydratase (2,3-dihydroxy-3-methylpentanoate), EC 4.2.1.9
   2,3-Dihydroxy-3-methylvalerate → H2O + (R)-2-Oxo-3-methylpentanoate  (cytosol)

460. alpha-amylase, EC 3.2.1.1
   Starch ⇌ Dextrin  (cytosol)

461. alpha-N-arabinofuranosidase, EC 3.2.1.55
   2 H2O + Arabinan ⇌ 3 L-Arabinose  (cytosol)

462. Salicin 6-phosphate glucohydrolase, EC 3.2.1.86
   H2O + Salicin-6P → D-glucose-6-phosphate + Saligenin  (cytosol)

463. xylan 1,4-beta-xylosidase, EC 3.2.1.37
   H2O + 1,4-beta-D-Xylan ⇌ Xylose  (cytosol)

464. dCMP deaminase (CMP), EC 3.5.4.12
   H2O + CMP + H+ → NH3 + UMP  (cytosol)

465. NAD kinase (GTP), EC 2.7.1.23
   NAD + GTP → NADP + GDP  (cytosol)

466. NAD kinase (dGTP), EC 2.7.1.23
   NAD + dGTP → NADP + dGDP  (cytosol)

467. NAD kinase (dTTP), EC 2.7.1.23
   NAD + TTP → NADP + dTDP  (cytosol)

468. cob(I)alamin adenosyltransferase, EC 2.5.1.17
   H2O + ATP + Cbl ⇌ Phosphate + PPi + Calomide  (cytosol)

469. CDP-glycerol:poly(glycerophosphate) glycerophosphotransferase, EC 2.7.8.12
   45 CDPglycerol + N-Acetyl-beta-D-mannosaminyl-1,4-N-acetyl-D- glucosaminyldiphosphoundecaprenol → 45 CMP + Prenol-45n teichoic acid  (cytosol)

470. Poly(glycerol-phosphate) alpha-glucosyltransferase, EC 2.4.1.52
   45 UDP-glucose + Prenol-45n teichoic acid → 45 UDP + Prenol-45n teichoic acid-glucose substituted  (cytosol)

471. isoheptadecanoyl-phosphatidylserine decarboxylase, EC 4.1.1.65
   CO2 + Diisoheptadecanoylphosphatidylethanolamine → 2 H+ + Diisoheptadecanoylphosphatidylserine  (cytosol)

472. anteisoheptadecanoyl-phosphatidylserine decarboxylase, EC 4.1.1.65
   CO2 + Dianteisoheptadecanoylphosphatidylethanolamine → 2 H+ + Dianteisoheptadecanoylphosphatidylserine  (cytosol)

473. isotetradecanoyl-phosphatidylserine decarboxylase, EC 4.1.1.65
   CO2 + Diisotetradecanoylphosphatidylethanolamine → 2 H+ + Diisotetradecanoylphosphatidylserine  (cytosol)

474. isopentadecanoyl-phosphatidylserine decarboxylase, EC 4.1.1.65
   CO2 + Diisopentadecanoylphosphatidylethanolamine → 2 H+ + Diisopentadecanoylphosphatidylserine  (cytosol)

475. anteisopentadecanoyl-phosphatidylserine decarboxylase, EC 4.1.1.65
   CO2 + Dianteisopentadecanoylphosphatidylethanolamine → 2 H+ + Dianteisopentadecanoylphosphatidylserine  (cytosol)

476. isohexadecanoyl-phosphatidylserine decarboxylase, EC 4.1.1.65
   CO2 + Diisohexadecanoylphosphatidylethanolamine → 2 H+ + Diisohexadecanoylphosphatidylserine  (cytosol)

477. isoheptadecanoyl-Diacylglycerol kinase, EC 2.7.1.107
   ATP + 1,2-Diisoheptadecanoyl-sn-glycerol → ADP + 1,2-diisoheptadecanoyl-sn-glycerol 3-phosphate  (cytosol)

478. anteisoheptadecanoyl-Diacylglycerol kinase, EC 2.7.1.107
   ATP + 1,2-Dianteisoheptadecanoyl-sn-glycerol → ADP + 1,2-dianteisoheptadecanoyl-sn-glycerol 3-phosphate  (cytosol)

479. isotetradecanoyl-Diacylglycerol kinase, EC 2.7.1.107
   ATP + 1,2-Diisotetradecanoyl-sn-glycerol → ADP + 1,2-diisotetradecanoyl-sn-glycerol 3-phosphate  (cytosol)

480. isopentadecanoyl-Diacylglycerol kinase, EC 2.7.1.107
   ATP + 1,2-Diisopentadecanoyl-sn-glycerol → ADP + 1,2-diisopentadecanoyl-sn-glycerol 3-phosphate  (cytosol)

481. anteisopentadecanoyl-Diacylglycerol kinase, EC 2.7.1.107
   ATP + 1,2-Dianteisopentadecanoyl-sn-glycerol → ADP + 1,2-dianteisopentadecanoyl-sn-glycerol 3-phosphate  (cytosol)

482. isohexadecanoyl-Diacylglycerol kinase, EC 2.7.1.107
   ATP + 1,2-Diisohexadecanoyl-sn-glycerol → ADP + 1,2-diisohexadecanoyl-sn-glycerol 3-phosphate  (cytosol)

483. palmitoyl-lipoteichoic acid synthesis (n=24), linked, unsubstituted, EC 2.7.8.12
   24 CDPglycerol + Diglucosyl-1,2 dipalmitoylglycerol → 24 CMP + Palmitoyllipoteichoic acid (n=24), linked, unsubstituted  (cytosol)

484. palmitoyl-lipoteichoic acid synthesis (n=24), linked, glucose substituted, EC 2.4.1.52
   24 UDP-glucose + Palmitoyllipoteichoic acid (n=24), linked, unsubstituted → 24 UDP + Palmitoyllipoteichoic acid (n=24), linked, glucose substituted  (cytosol)

485. myristoyl-lipoteichoic acid synthesis (n=24), linked, unsubstituted, EC 2.7.8.12
   24 CDPglycerol + Diglucosyl-1,2 dimyristoylglycerol → 24 CMP + Myristoyllipoteichoic acid (n=24), linked, unsubstituted  (cytosol)

486. myristoyl-lipoteichoic acid synthesis (n=24), linked, glucose substituted, EC 2.4.1.52
   24 UDP-glucose + Myristoyllipoteichoic acid (n=24), linked, unsubstituted → 24 UDP + Myristoyllipoteichoic acid (n=24), linked, glucose substituted  (cytosol)

487. stearoyl-lipoteichoic acid synthesis (n=24), linked, unsubstituted, EC 2.7.8.12
   24 CDPglycerol + Diglucosyl-1,2 distearoylglycerol → 24 CMP + Stearoyllipoteichoic acid (n=24), linked, unsubstituted  (cytosol)

488. stearoyl-lipoteichoic acid synthesis (n=24), linked, glucose substituted, EC 2.4.1.52
   24 UDP-glucose + Stearoyllipoteichoic acid (n=24), linked, unsubstituted → 24 UDP + Stearoyllipoteichoic acid (n=24), linked, glucose substituted  (cytosol)

489. isoheptadecanoyl-lipoteichoic acid synthesis (n=24), linked, unsubstituted, EC 2.7.8.12
   24 CDPglycerol + Diglucosyl-1,2 diisoheptadecanoylglycerol → 24 CMP + Isoheptadecanoyllipoteichoic acid (n=24), linked, unsubstituted  (cytosol)

490. isoheptadecanoyl-lipoteichoic acid synthesis (n=24), linked, glucose substituted, EC 2.4.1.52
   24 UDP-glucose + Isoheptadecanoyllipoteichoic acid (n=24), linked, unsubstituted → 24 UDP + Isoheptadecanoyllipoteichoic acid (n=24), linked, glucose substituted  (cytosol)

491. anteisoheptadecanoyl-lipoteichoic acid synthesis (n=24), linked, unsubstituted, EC 2.7.8.12
   24 CDPglycerol + Diglucosyl-1,2 dianteisoheptadecanoylglycerol → 24 CMP + Anteisoheptadecanoyllipoteichoic acid (n=24), linked, unsubstituted  (cytosol)

492. anteisoheptadecanoyl-lipoteichoic acid synthesis (n=24), linked, glucose substituted, EC 2.4.1.52
   24 UDP-glucose + Anteisoheptadecanoyllipoteichoic acid (n=24), linked, unsubstituted → 24 UDP + Anteisoheptadecanoyllipoteichoic acid (n=24), linked, glucose substituted  (cytosol)

493. isotetradecanoyl-lipoteichoic acid synthesis (n=24), linked, unsubstituted, EC 2.7.8.12
   24 CDPglycerol + Diglucosyl-1,2 diisotetradecanoylglycerol → 24 CMP + Isotetradecanoyllipoteichoic acid (n=24), linked, unsubstituted  (cytosol)

494. isotetradecanoyl-lipoteichoic acid synthesis (n=24), linked, glucose substituted, EC 2.4.1.52
   24 UDP-glucose + Isotetradecanoyllipoteichoic acid (n=24), linked, unsubstituted → 24 UDP + Isotetradecanoyllipoteichoic acid (n=24), linked, glucose substituted  (cytosol)

495. isopentadecanoyl-lipoteichoic acid synthesis (n=24), linked, unsubstituted, EC 2.7.8.12
   24 CDPglycerol + Diglucosyl-1,2 diisopentadecanoylglycerol → 24 CMP + Isopentadecanoyllipoteichoic acid (n=24), linked, unsubstituted  (cytosol)

496. isopentadecanoyl-lipoteichoic acid synthesis (n=24), linked, glucose substituted, EC 2.4.1.52
   24 UDP-glucose + Isopentadecanoyllipoteichoic acid (n=24), linked, unsubstituted → 24 UDP + Isopentadecanoyllipoteichoic acid (n=24), linked, glucose substituted  (cytosol)

497. anteisopentadecanoyl-lipoteichoic acid synthesis (n=24), linked, unsubstituted, EC 2.7.8.12
   24 CDPglycerol + Diglucosyl-1,2 dianteisopentadecanoylglycerol → 24 CMP + Anteisopentadecanoyllipoteichoic acid (n=24), linked, unsubstituted  (cytosol)

498. anteisopentadecanoyl-lipoteichoic acid synthesis (n=24), linked, glucose substituted, EC 2.4.1.52
   24 UDP-glucose + Anteisopentadecanoyllipoteichoic acid (n=24), linked, unsubstituted → 24 UDP + Anteisopentadecanoyllipoteichoic acid (n=24), linked, glucose substituted  (cytosol)

499. isohexadecanoyl-lipoteichoic acid synthesis (n=24), linked, unsubstituted, EC 2.7.8.12
   24 CDPglycerol + Diglucosyl-1,2 diisohexadecanoylglycerol → 24 CMP + Isohexadecanoyllipoteichoic acid (n=24), linked, unsubstituted  (cytosol)

500. isohexadecanoyl-lipoteichoic acid synthesis (n=24), linked, glucose substituted, EC 2.4.1.52
   24 UDP-glucose + Isohexadecanoyllipoteichoic acid (n=24), linked, unsubstituted → 24 UDP + Isohexadecanoyllipoteichoic acid (n=24), linked, glucose substituted  (cytosol)

501. S-Adenosyl-L-methionine:tRNA (uracil-5-)-methyltransferase, EC 2.1.1.35
   S-Adenosyl-L-methionine + tRNA uridine → S-Adenosyl-homocysteine + H+ + tRNA containing thymine  (cytosol)

502. S-Adenosyl-L-methionine:tRNA (guanine-N1-)-methyltransferase, EC 2.1.1.31
   S-Adenosyl-L-methionine + tRNA guanine → S-Adenosyl-homocysteine + H+ + tRNA containing N1-methylguanine  (cytosol)

503. S-Adenosyl-L-methionine:tRNA (guanine-N7-)-methyltransferase, EC 2.1.1.33
   S-Adenosyl-L-methionine + tRNA guanine → S-Adenosyl-homocysteine + tRNA containing N7-methylguanine  (cytosol)

504. rxn11599, EC 3.5.2.6
   H2O + Penicillin G → H+ + Benzylpenicilloic acid  (cytosol)

505. 4-(phosphonooxy)threonine:NAD oxidoreductase, EC 1.1.1.262
   NAD + 4-(Phosphonooxy)-threonine ⇌ NADH + CO2 + 3-Amino-2-oxopropyl phosphate  (cytosol)

506. S-Adenosyl-L-methionine:tRNA (uracil-5-)-methyltransferase, EC 2.1.1.35
   S-Adenosyl-L-methionine + tRNA UpsiC → S-Adenosyl-homocysteine + H+ + tRNA TpsiC  (cytosol)

507. ferrochelatase
   Fe2+ + Protoporphyrin ⇌ Heme + 2 H+  (cytosol)

508. 3-Hydroxybutyryl-CoA-hydratase
   H2O + Crotonyl-CoA ⇌ 3-Hydroxybutyryl-CoA  (cytosol)

509. 3-Hydroxybutyryl-CoA-reductase
   NAD + 3-Hydroxybutyryl-CoA ⇌ NADH + H+ + Acetoacetyl-CoA  (cytosol)

510. ferredoxin-NADP reductase, EC 1.18.1.2
   NADP + H+ + ferrodoxin (reduced form 4:2) ⇌ NADPH + ferrodoxin (oxidized form 4:2)  (cytosol)

511. proline oxidase, EC 1.5.1.2
   L-Proline + Ubiquinone-8 → H+ + 1-Pyrroline-5-carboxylate + Ubiquinol-8  (cytosol)

512. Spermidine dehydrogenase
   4-Aminobutanal + 1,3-Propanediamine + FADH2 → H2O + FAD + Spermidine  (cytosol)

513. Peptidoglycan subunit synthesis
   2 Undecaprenyl-diphospho-N-acetylmuramoyl--N-acetylglucosamine-L-ala-D-glu-meso-2-6-diaminopimeloyl-D-ala-D-ala → 2 H+ + 2 Bactoprenyl diphosphate + two linked disacharide pentapeptide murein units (uncrosslinked, middle of chain)  (cytosol)

514. ATP:N-acetyl-D-hexosamine 1-phosphotransferase, EC 2.7.1.162
   ATP + N-Acetyl-D-hexosamine ⇌ ADP + N-Acetyl-alpha-D-hexosamine 1-phosphate  (cytosol)

515. [enzyme]-S-sulfanylcysteine:tRNA-uridine sulfurtransferase(ATP-hydrolysing), EC 2.8.1.4
   ATP + tRNA uridine + C15812 ⇌ PPi + AMP + C15811 + tRNA containing s2U  (cytosol)

516. GDP-mannose: D-fructose-6-phosphate 2-alpha-D-mannosyltransferase, EC 2.4.1.246
   GDP + Mannosylfructose 6-phosphate → D-fructose-6-phosphate + GDP-mannose  (cytosol)

517. N-acyl-L-homoserine-lactone lactonohydrolase, EC 3.1.1.81
   H2O + N-Acyl-L-homoserine lactone ⇌ N-Acyl-L-homoserine  (cytosol)

518. ATP:[protein]-L-tyrosine O-phosphotransferase (receptor-type), EC 2.7.10.1, 2.7.10.2, 2.7.12.1, 2.7.12.2
   ATP + Protein tyrosine → ADP + Protein tyrosine phosphate  (cytosol)

519. Protein-tyrosine-phosphate phosphohydrolase, EC 3.1.3.48
   H2O + Protein tyrosine phosphate → Phosphate + H+ + Protein tyrosine  (cytosol)

520. Alditol:NAD+ 1-oxidoreductase, EC 1.1.1.21
   NADH + H+ + Aldose → NAD + Alditol  (cytosol)

521. Alditol:NADP+ 1-oxidoreductase, EC 1.1.1.21
   NADP + Alditol ⇌ NADPH + H+ + Aldose  (cytosol)